DTTP biosynthesis in Providencia sneebia DSM 19967

Class: Pyrimidine metabolism. Proteins placed by automatic annotation (unreviewed entries).

Member: thymidylate synthase (EC 2.1.1.45). Genes: thyA (OO7_04829, K8WHR7)
  dUMP + (6R)-5,10-methylene-5,6,7,8-tetrahydrofolate = 7,8-dihydrofolate + dTMP [RHEA:12104]
